A KEGG organism pathway
Organism: Alistipes senegalensis (Prokaryotes > Bacteria > Bacteroidota > Alistipes)
Genes are placed on KEGG's reference pathway by orthology. The organism may not use every step.
Only part of this genome's gene assignments is listed here.

## Reaction sequence 1 (genes listed for only part of it)
1. D-Glyceraldehyde 3-phosphate + Pyruvate <=> 1-Deoxy-D-xylulose 5-phosphate. Reaction R05636.
2. 1-Deoxy-D-xylulose 5-phosphate => 2-C-Methyl-D-erythritol 4-phosphate. Reaction R05688.
3. 2-C-Methyl-D-erythritol 4-phosphate => 4-(Cytidine 5'-diphospho)-2-C-methyl-D-erythritol. 2-C-Methyl-D-erythritol 4-phosphate + CTP <=> 4-(Cytidine 5'-diphospho)-2-C-methyl-D-erythritol + Diphosphate (R05633, EC 2.7.7.60). Catalysed by 2-C-methyl-D-erythritol 4-phosphate cytidylyltransferase: ispD (NQ519_02095).
4. 4-(Cytidine 5'-diphospho)-2-C-methyl-D-erythritol => 2-Phospho-4-(cytidine 5'-diphospho)-2-C-methyl-D-erythritol. 4-(Cytidine 5'-diphospho)-2-C-methyl-D-erythritol + ATP <=> 2-Phospho-4-(cytidine 5'-diphospho)-2-C-methyl-D-erythritol + ADP (R05634, EC 2.7.1.148). Catalysed by 4-diphosphocytidyl-2-C-methyl-D-erythritol kinase: ispE (NQ519_01990).
5. 2-Phospho-4-(cytidine 5'-diphospho)-2-C-methyl-D-erythritol => 2-C-Methyl-D-erythritol 2,4-cyclodiphosphate. 2-Phospho-4-(cytidine 5'-diphospho)-2-C-methyl-D-erythritol <=> 2-C-Methyl-D-erythritol 2,4-cyclodiphosphate + CMP (R05637, EC 4.6.1.12). Catalysed by 2-C-methyl-D-erythritol 2,4-cyclodiphosphate synthase: ispF (NQ519_00385).
6. 2-C-Methyl-D-erythritol 2,4-cyclodiphosphate => 1-Hydroxy-2-methyl-2-butenyl 4-diphosphate. 2-C-Methyl-D-erythritol 2,4-cyclodiphosphate + 2 Reduced ferredoxin <=> 1-Hydroxy-2-methyl-2-butenyl 4-diphosphate + H2O + 2 Oxidized ferredoxin (R08689, EC 1.17.7.1). Catalysed by (E)-4-hydroxy-3-methylbut-2-enyl-diphosphate synthase: ispG (NQ519_07905). Alternatively: 1-Hydroxy-2-methyl-2-butenyl 4-diphosphate + H2O + Oxidized flavodoxin <=> 2-C-Methyl-D-erythritol 2,4-cyclodiphosphate + Reduced flavodoxin (R10859, EC 1.17.7.3). Catalysed by (E)-4-hydroxy-3-methylbut-2-enyl-diphosphate synthase: ispG.
7. 1-Hydroxy-2-methyl-2-butenyl 4-diphosphate => Isopentenyl diphosphate. Reaction R05884.
8. Isopentenyl diphosphate <=> Dimethylallyl diphosphate. Reaction R01123.

## Reaction sequence 2
1. Dimethylallyl diphosphate + Isopentenyl diphosphate => Geranyl diphosphate. Dimethylallyl diphosphate + Isopentenyl diphosphate <=> Diphosphate + Geranyl diphosphate (R01658, EC 2.5.1.1). Catalysed by geranylgeranyl diphosphate synthase, type II: NQ519_07870.
2. Geranyl diphosphate + Isopentenyl diphosphate => trans,trans-Farnesyl diphosphate. Geranyl diphosphate + Isopentenyl diphosphate <=> Diphosphate + trans,trans-Farnesyl diphosphate (R02003, EC 2.5.1.10). Catalysed by geranylgeranyl diphosphate synthase, type II: NQ519_07870.
3. trans,trans-Farnesyl diphosphate + Isopentenyl diphosphate => Geranylgeranyl diphosphate. trans,trans-Farnesyl diphosphate + Isopentenyl diphosphate <=> Diphosphate + Geranylgeranyl diphosphate (R02061, EC 2.5.1.29). Catalysed by geranylgeranyl diphosphate synthase, type II: NQ519_07870.

## Further reactions
- trans,trans-Farnesyl diphosphate => di-trans,poly-cis-Undecaprenyl diphosphate. trans,trans-Farnesyl diphosphate + 8 Isopentenyl diphosphate <=> di-trans,poly-cis-Undecaprenyl diphosphate + 8 Diphosphate (R06447, EC 2.5.1.31). Catalysed by undecaprenyl diphosphate synthase: uppS (NQ519_04475).

The pathway described above: Terpenoid backbone biosynthesis - Alistipes senegalensis
KEGG pathway asen00900
Class: Metabolism > Metabolism of terpenoids and polyketides

Terpenoids, also known as isoprenoids, are a large class of natural products consisting of isoprene (C5) units. There are two biosynthetic pathways, the mevalonate pathway and the non-mevalonate pathway or the MEP/DOXP pathway, for the terpenoid building blocks: isopentenyl diphosphate (IPP) and dimethylallyl diphosphate (DMAPP). The action of prenyltransferases then generates higher-order building blocks: geranyl diphosphate (GPP), farsenyl diphosphate (FPP), and geranylgeranyl diphosphate (GGPP), which are the precursors of monoterpenoids (C10), sesquiterpenoids (C15), and diterpenoids (C20), respectively. Condensation of these building blocks gives rise to the precursors of sterols (C30) and carotenoids (C40). The MEP/DOXP pathway is absent in higher animals and fungi, but in green plants the MEP/DOXP and mevalonate pathways co-exist in separate cellular compartments. The MEP/DOXP pathway, operating in the plastids, is responsible for the formation of essential oil monoterpenes and linalyl acetate, some sesquiterpenes, diterpenes, and carotenoids and phytol. The mevalonate pathway, operating in the cytosol, gives rise to triterpenes, sterols, and most sesquiterpenes.
